Arginine biosynthesis - Dokdonia donghaensis
KEGG pathway ddo00220
Organism: Dokdonia donghaensis (Prokaryotes > Bacteria > Bacteroidota > Dokdonia)
Derived from the reference map by orthology, which does not show that the pathway is active here.
Class: Metabolism > Amino acid metabolism

Arginine biosynthesis, glutamate => acetylcitrulline => arginine (module M00845, partly present):
Step 1: L-Glutamate => N-Acetyl-L-glutamate. Reaction R00259. No gene is listed for this step.
Step 2: N-Acetyl-L-glutamate => N-Acetyl-L-glutamate 5-phosphate. ATP + N-Acetyl-L-glutamate <=> ADP + N-Acetyl-L-glutamate 5-phosphate (R02649, EC 2.7.2.8). Catalysed by acetylglutamate kinase: argB (I597_1161).
Step 3: N-Acetyl-L-glutamate 5-phosphate => N-Acetyl-L-glutamate 5-semialdehyde. N-Acetyl-L-glutamate 5-semialdehyde + Orthophosphate + NADP+ <=> N-Acetyl-L-glutamate 5-phosphate + NADPH + H+ (R03443, EC 1.2.1.38). Catalysed by N-acetyl-gamma-glutamyl-phosphate reductase: argC (I597_1157).
Step 4: N-Acetyl-L-glutamate 5-semialdehyde => N-Acetylornithine. N-Acetylornithine + 2-Oxoglutarate <=> N-Acetyl-L-glutamate 5-semialdehyde + L-Glutamate (R02283, EC 2.6.1.11). Catalysed by acetylornithine/N-succinyldiaminopimelate aminotransferase: argD_1 (I597_1159), argD_2 (I597_2378).
Step 5: N-Acetylornithine + Carbamoyl phosphate => N-Acetyl-L-citrulline. Reaction R07245. No gene is listed for this step.
Step 6: N-Acetyl-L-citrulline => L-Citrulline. N-Acetyl-L-citrulline + H2O <=> Acetate + L-Citrulline (R09107, EC 3.5.1.16). Catalysed by acetylornithine deacetylase: dapE_2 (I597_1162).
Step 7: L-Citrulline + L-Aspartate => N-(L-Arginino)succinate. ATP + L-Citrulline + L-Aspartate <=> AMP + Diphosphate + N-(L-Arginino)succinate (R01954, EC 6.3.4.5). Catalysed by argininosuccinate synthase: argG (I597_1156).
Step 8: N-(L-Arginino)succinate => L-Arginine + Fumarate. N-(L-Arginino)succinate <=> Fumarate + L-Arginine (R01086, EC 4.3.2.1). Catalysed by argininosuccinate lyase: argH (I597_1163).

Ornithine-ammonia cycle (module M00978, partly present):
Step 1: Ammonia => L-Glutamine. ATP + L-Glutamate + Ammonia <=> ADP + Orthophosphate + L-Glutamine (R00253, EC 6.3.1.2). Catalysed by glutamine synthetase: glnA (I597_2491), glnII (I597_2492).
Step 2: L-Glutamine => Carbamoyl phosphate. 2 ATP + L-Glutamine + HCO3- + H2O <=> 2 ADP + Orthophosphate + L-Glutamate + Carbamoyl phosphate (R00575, EC 6.3.5.5). Catalysed by carbamoyl-phosphate synthase large subunit: carB (I597_2375); carbamoyl-phosphate synthase small subunit: carA (I597_1291).
Step 3: Carbamoyl phosphate => L-Citrulline. Reaction R01398. No gene is listed for this step.
Step 4: L-Citrulline => N-(L-Arginino)succinate. Reaction R01954 (argG), as in step 7 of module M00845.
Step 5: N-(L-Arginino)succinate => L-Arginine. Reaction R01086 (argH), as in step 8 of module M00845.
Step 6: L-Arginine => CO2 + Ammonia. Reaction R13308. No gene is listed for this step.

Further reactions:
  N-Acetylornithine => L-Ornithine. N-Acetylornithine + H2O <=> Acetate + L-Ornithine (R00669, EC 3.5.1.16). Catalysed by acetylornithine deacetylase: dapE_2.
  L-Glutamate <=> Ammonia. L-Glutamate + NADP+ + H2O <=> 2-Oxoglutarate + Ammonia + NADPH + H+ (R00248, EC 1.4.1.4). Catalysed by glutamate dehydrogenase (NADP+): gdhA_2 (I597_0758).
  L-Glutamine => Ammonia. L-Glutamine + H2O <=> L-Glutamate + Ammonia (R00256, EC 3.5.1.2, 6.3.5.5). Catalysed by glutaminase: glsA (I597_0182); carbamoyl-phosphate synthase large subunit: carB; carbamoyl-phosphate synthase small subunit: carA.
  2-Oxoglutarate => L-Glutamate. L-Aspartate + 2-Oxoglutarate <=> Oxaloacetate + L-Glutamate (R00355, EC 2.6.1.1). Catalysed by aspartate aminotransferase: I597_1301, aspC (I597_2873).
